Taurine and hypotaurine metabolism - Sorex araneus (European shrew)
KEGG pathway sara00430
Organism: Sorex araneus (European shrew) (Eukaryotes > Animals > Mammals > Eulipotyphla)
Genes are placed on KEGG's reference pathway by orthology. The organism may not use every step.
Class: Metabolism > Metabolism of other amino acids

[Reactions]
* L-Cysteine => 3-Sulfino-L-alanine. L-Cysteine + Oxygen <=> 3-Sulfino-L-alanine (R00893, EC 1.13.11.20). Catalysed by cysteine dioxygenase: CDO1 (101558641).
* L-Cysteate => Taurine. L-Cysteate <=> Taurine + CO2 (R01682, EC 4.1.1.15, 4.1.1.29). Catalysed by glutamate decarboxylase: GAD2 (101544942), GAD1 (101555433); sulfinoalanine decarboxylase / aspartate 1-decarboxylase: CSAD (101547374), GADL1 (101553758).
* Taurine => 5-L-Glutamyl-taurine. (5-L-Glutamyl)-peptide + Taurine <=> Peptide + 5-L-Glutamyl-taurine (R01687, EC 2.3.2.2). Catalysed by gamma-glutamyltranspeptidase / glutathione hydrolase: GGT7 (101547512), GGT6 (101552614); gamma-glutamyltranspeptidase / glutathione hydrolase / leukotriene-C4 hydrolase: GGT1 (101542939), GGT5 (101556438).
* Taurine => Taurocholate. Choloyl-CoA + Taurine <=> CoA + Taurocholate (R03720, EC 2.3.1.65). Catalysed by bile acid-CoA:amino acid N-acyltransferase: BAAT (101540428).
* 3-Sulfino-L-alanine => Hypotaurine. 3-Sulfino-L-alanine <=> Hypotaurine + CO2 (R02466, EC 4.1.1.15, 4.1.1.29). Catalysed by glutamate decarboxylase: GAD2, GAD1; sulfinoalanine decarboxylase / aspartate 1-decarboxylase: CSAD, GADL1.
* Hypotaurine => Taurine. Hypotaurine + NADPH + H+ + Oxygen <=> Taurine + NADP+ + H2O (R12959, EC 1.8.1.-). Catalysed by dimethylaniline monooxygenase (N-oxide forming) / hypotaurine monooxygenase: FMO3 (101543920), FMO1 (101544182), FMO4 (101544444), 101547604, FMO5 (101551520), FMO2 (101554148).
* Cysteamine => Hypotaurine. Cysteamine + Oxygen <=> Hypotaurine (R02467, EC 1.13.11.19). Catalysed by cysteamine dioxygenase: ADO (101538393).
